Peptidoglycan recycling in Hahella chejuensis KCTC 2396

Class: Cell wall biogenesis. Proteins placed by automatic annotation (unreviewed entries).

Member: UDP-N-acetylmuramate L-alanyl-gamma-D-glutamyl-meso-2,6-diaminoheptanedioate ligase (EC 6.3.2.45). Genes: mpl (HCH_05797, Q2SA76)
  UDP-N-acetyl-alpha-D-muramate + L-alanyl-gamma-D-glutamyl-meso-2,6-diaminopimelate + ATP = UDP-N-acetyl-alpha-D-muramoyl-L-alanyl-gamma-D-glutamyl-meso-2,6-diaminopimelate + ADP + phosphate + H(+) [RHEA:29563]
